Organism: Marchantia polymorpha
Source: MapMan bin assignment (MapMan store resource 538)

Genes assigned to this bin (15):
mapoly0007s0012, mapoly0118s0031, mapoly0216s0005, mapoly0036s0122, mapoly0073s0074, mapoly0001s0533, mapoly0175s0009, mapoly0002s0171, mapoly0004s0173, mapoly0042s0040, mapoly0006s0185, mapoly0053s0087, mapoly0015s0200, mapoly0002s0047, mapoly0029s0044

MapMan bin: RNA biosynthesis > organelle machinery > transcriptional regulation > transcription factor (mTERF)
Identifier: 15.6.2.2
Parent bin: RNA biosynthesis > organelle machinery > transcriptional regulation
